Organism: Dysosmobacter welbionis. Proteins placed by automatic annotation (unreviewed entries).

Sub-pathway: CoA from (R)-pantothenate
Step 4 of 5: pantetheine-phosphate adenylyltransferase (EC 2.7.7.3). Genes: coaD (EIO64_05805, A0A4D7AMC0)
  (R)-4'-phosphopantetheine + ATP + H(+) = 3'-dephospho-CoA + diphosphate [RHEA:19801]
Step 5 of 5: dephospho-CoA kinase (EC 2.7.1.24). Genes: coaE (EIO64_17105, A0A4D7B2S3)
  3'-dephospho-CoA + ATP = ADP + CoA + H(+) [RHEA:18245]

Pathway: coenzyme A biosynthesis (cofactor biosynthesis) in Dysosmobacter welbionis.
